Fatty acid biosynthesis in Atta colombica

Class: Lipid metabolism. Proteins placed by automatic annotation (unreviewed entries).

Member: 3-hydroxyacyl-[acyl-carrier-protein] dehydratase (EC 4.2.1.59); 3-oxoacyl-[acyl-carrier-protein] reductase (EC 1.1.1.100); beta-ketoacyl-[acyl-carrier-protein] synthase I (EC 2.3.1.41); enoyl-[acyl-carrier-protein] reductase (NADPH, Re-specific) (EC 1.3.1.39); enoyl-[acyl-carrier-protein] reductase (EC 1.3.1.104); [acyl-carrier-protein] S-acetyltransferase (EC 2.3.1.38); oleoyl-[acyl-carrier-protein] hydrolase (EC 3.1.2.14). Genes: ALC53_01835 (A0A151I5V4)
  a (3R)-hydroxyacyl-[ACP] = a (2E)-enoyl-[ACP] + H2O [RHEA:13097]
  (3R)-hydroxydecanoyl-[ACP] = (2E)-decenoyl-[ACP] + H2O [RHEA:41860]
  a (3R)-hydroxyacyl-[ACP] + NADP(+) = a 3-oxoacyl-[ACP] + NADPH + H(+) [RHEA:17397]
  a fatty acyl-[ACP] + malonyl-[ACP] + H(+) = a 3-oxoacyl-[ACP] + holo-[ACP] + CO2 [RHEA:22836]
  octanoyl-[ACP] + malonyl-[ACP] + H(+) = 3-oxodecanoyl-[ACP] + holo-[ACP] + CO2 [RHEA:41852]
  dodecanoyl-[ACP] + malonyl-[ACP] + H(+) = 3-oxotetradecanoyl-[ACP] + holo-[ACP] + CO2 [RHEA:41884]
  decanoyl-[ACP] + malonyl-[ACP] + H(+) = 3-oxododecanoyl-[ACP] + holo-[ACP] + CO2 [RHEA:41868]
  hexanoyl-[ACP] + malonyl-[ACP] + H(+) = 3-oxooctanoyl-[ACP] + holo-[ACP] + CO2 [RHEA:41836]
  tetradecanoyl-[ACP] + malonyl-[ACP] + H(+) = 3-oxohexadecanoyl-[ACP] + holo-[ACP] + CO2 [RHEA:41900]
  butanoyl-[ACP] + malonyl-[ACP] + H(+) = 3-oxohexanoyl-[ACP] + holo-[ACP] + CO2 [RHEA:41820]
  a 2,3-saturated acyl-[ACP] + NADP(+) = a (2E)-enoyl-[ACP] + NADPH + H(+) [RHEA:22564]
  (3R)-hydroxyhexadecanoyl-[ACP] = (2E)-hexadecenoyl-[ACP] + H2O [RHEA:41908]
  3-oxobutanoyl-[ACP] + NADPH + H(+) = (3R)-hydroxybutanoyl-[ACP] + NADP(+) [RHEA:41804]
  3-oxooctanoyl-[ACP] + NADPH + H(+) = (3R)-hydroxyoctanoyl-[ACP] + NADP(+) [RHEA:41840]
  (2E)-butenoyl-[ACP] + NADPH + H(+) = butanoyl-[ACP] + NADP(+) [RHEA:41812]
  (3R)-hydroxydodecanoyl-[ACP] = (2E)-dodecenoyl-[ACP] + H2O [RHEA:41876]
  3-oxohexanoyl-[ACP] + NADPH + H(+) = (3R)-hydroxyhexanoyl-[ACP] + NADP(+) [RHEA:41824]
  hexadecanoyl-[ACP] + malonyl-[ACP] + H(+) = 3-oxooctadecanoyl-[ACP] + holo-[ACP] + CO2 [RHEA:41916]
  3-oxohexadecanoyl-[ACP] + NADPH + H(+) = (3R)-hydroxyhexadecanoyl-[ACP] + NADP(+) [RHEA:41904]
  (3R)-hydroxytetradecanoyl-[ACP] = (2E)-tetradecenoyl-[ACP] + H2O [RHEA:41892]
  (3R)-hydroxybutanoyl-[ACP] = (2E)-butenoyl-[ACP] + H2O [RHEA:41808]
  (3R)-hydroxyoctanoyl-[ACP] = (2E)-octenoyl-[ACP] + H2O [RHEA:41844]
  (3R)-hydroxyhexanoyl-[ACP] = (2E)-hexenoyl-[ACP] + H2O [RHEA:41828]
  3-oxodecanoyl-[ACP] + NADPH + H(+) = (3R)-hydroxydecanoyl-[ACP] + NADP(+) [RHEA:41856]
  3-oxododecanoyl-[ACP] + NADPH + H(+) = (3R)-hydroxydodecanoyl-[ACP] + NADP(+) [RHEA:41872]
  (2E)-hexenoyl-[ACP] + NADPH + H(+) = hexanoyl-[ACP] + NADP(+) [RHEA:41832]
  (2E)-hexadecenoyl-[ACP] + NADPH + H(+) = hexadecanoyl-[ACP] + NADP(+) [RHEA:41912]
  (2E)-octenoyl-[ACP] + NADPH + H(+) = octanoyl-[ACP] + NADP(+) [RHEA:41848]
  (3R)-hydroxyoctadecanoyl-[ACP] = (2E)-octadecenoyl-[ACP] + H2O [RHEA:41924]
  (2E)-octadecenoyl-[ACP] + NADPH + H(+) = octadecanoyl-[ACP] + NADP(+) [RHEA:41928]
  (2E)-tetradecenoyl-[ACP] + NADPH + H(+) = tetradecanoyl-[ACP] + NADP(+) [RHEA:41896]
  acetyl-[ACP] + malonyl-[ACP] + H(+) = 3-oxobutanoyl-[ACP] + holo-[ACP] + CO2 [RHEA:41800]
  3-oxotetradecanoyl-[ACP] + NADPH + H(+) = (3R)-hydroxytetradecanoyl-[ACP] + NADP(+) [RHEA:41888]
  holo-[ACP] + acetyl-CoA = acetyl-[ACP] + CoA [RHEA:41788]
  3-oxooctadecanoyl-[ACP] + NADPH + H(+) = (3R)-hydroxyoctadecanoyl-[ACP] + NADP(+) [RHEA:41920]
  tetradecanoyl-[ACP] + H2O = tetradecanoate + holo-[ACP] + H(+) [RHEA:30123]
  hexadecanoyl-[ACP] + H2O = hexadecanoate + holo-[ACP] + H(+) [RHEA:41932]
  (2E)-decenoyl-[ACP] + NADPH + H(+) = decanoyl-[ACP] + NADP(+) [RHEA:41864]
  (2E)-dodecenoyl-[ACP] + NADPH + H(+) = dodecanoyl-[ACP] + NADP(+) [RHEA:41880]
Member: 3-hydroxyacyl-[acyl-carrier-protein] dehydratase (EC 4.2.1.59); 3-oxoacyl-[acyl-carrier-protein] reductase (EC 1.1.1.100); beta-ketoacyl-[acyl-carrier-protein] synthase I (EC 2.3.1.41); enoyl-[acyl-carrier-protein] reductase (NADPH, Re-specific) (EC 1.3.1.39); enoyl-[acyl-carrier-protein] reductase (EC 1.3.1.104); oleoyl-[acyl-carrier-protein] hydrolase (EC 3.1.2.14); [acyl-carrier-protein] S-acetyltransferase (EC 2.3.1.38). Genes: ALC53_03988 (A0A195BMY6)
  a (3R)-hydroxyacyl-[ACP] = a (2E)-enoyl-[ACP] + H2O [RHEA:13097]
  (3R)-hydroxydecanoyl-[ACP] = (2E)-decenoyl-[ACP] + H2O [RHEA:41860]
  a (3R)-hydroxyacyl-[ACP] + NADP(+) = a 3-oxoacyl-[ACP] + NADPH + H(+) [RHEA:17397]
  a fatty acyl-[ACP] + malonyl-[ACP] + H(+) = a 3-oxoacyl-[ACP] + holo-[ACP] + CO2 [RHEA:22836]
  octanoyl-[ACP] + malonyl-[ACP] + H(+) = 3-oxodecanoyl-[ACP] + holo-[ACP] + CO2 [RHEA:41852]
  dodecanoyl-[ACP] + malonyl-[ACP] + H(+) = 3-oxotetradecanoyl-[ACP] + holo-[ACP] + CO2 [RHEA:41884]
  decanoyl-[ACP] + malonyl-[ACP] + H(+) = 3-oxododecanoyl-[ACP] + holo-[ACP] + CO2 [RHEA:41868]
  hexanoyl-[ACP] + malonyl-[ACP] + H(+) = 3-oxooctanoyl-[ACP] + holo-[ACP] + CO2 [RHEA:41836]
  tetradecanoyl-[ACP] + malonyl-[ACP] + H(+) = 3-oxohexadecanoyl-[ACP] + holo-[ACP] + CO2 [RHEA:41900]
  butanoyl-[ACP] + malonyl-[ACP] + H(+) = 3-oxohexanoyl-[ACP] + holo-[ACP] + CO2 [RHEA:41820]
  a 2,3-saturated acyl-[ACP] + NADP(+) = a (2E)-enoyl-[ACP] + NADPH + H(+) [RHEA:22564]
  (3R)-hydroxyhexadecanoyl-[ACP] = (2E)-hexadecenoyl-[ACP] + H2O [RHEA:41908]
  (3R)-hydroxydodecanoyl-[ACP] = (2E)-dodecenoyl-[ACP] + H2O [RHEA:41876]
  3-oxohexadecanoyl-[ACP] + NADPH + H(+) = (3R)-hydroxyhexadecanoyl-[ACP] + NADP(+) [RHEA:41904]
  3-oxobutanoyl-[ACP] + NADPH + H(+) = (3R)-hydroxybutanoyl-[ACP] + NADP(+) [RHEA:41804]
  (3R)-hydroxytetradecanoyl-[ACP] = (2E)-tetradecenoyl-[ACP] + H2O [RHEA:41892]
  (3R)-hydroxyoctanoyl-[ACP] = (2E)-octenoyl-[ACP] + H2O [RHEA:41844]
  (2E)-butenoyl-[ACP] + NADPH + H(+) = butanoyl-[ACP] + NADP(+) [RHEA:41812]
  3-oxohexanoyl-[ACP] + NADPH + H(+) = (3R)-hydroxyhexanoyl-[ACP] + NADP(+) [RHEA:41824]
  hexadecanoyl-[ACP] + malonyl-[ACP] + H(+) = 3-oxooctadecanoyl-[ACP] + holo-[ACP] + CO2 [RHEA:41916]
  (3R)-hydroxybutanoyl-[ACP] = (2E)-butenoyl-[ACP] + H2O [RHEA:41808]
  (3R)-hydroxyhexanoyl-[ACP] = (2E)-hexenoyl-[ACP] + H2O [RHEA:41828]
  3-oxodecanoyl-[ACP] + NADPH + H(+) = (3R)-hydroxydecanoyl-[ACP] + NADP(+) [RHEA:41856]
  3-oxooctanoyl-[ACP] + NADPH + H(+) = (3R)-hydroxyoctanoyl-[ACP] + NADP(+) [RHEA:41840]
  (2E)-octenoyl-[ACP] + NADPH + H(+) = octanoyl-[ACP] + NADP(+) [RHEA:41848]
  (3R)-hydroxyoctadecanoyl-[ACP] = (2E)-octadecenoyl-[ACP] + H2O [RHEA:41924]
  3-oxododecanoyl-[ACP] + NADPH + H(+) = (3R)-hydroxydodecanoyl-[ACP] + NADP(+) [RHEA:41872]
  (2E)-decenoyl-[ACP] + NADPH + H(+) = decanoyl-[ACP] + NADP(+) [RHEA:41864]
  (2E)-dodecenoyl-[ACP] + NADPH + H(+) = dodecanoyl-[ACP] + NADP(+) [RHEA:41880]
  acetyl-[ACP] + malonyl-[ACP] + H(+) = 3-oxobutanoyl-[ACP] + holo-[ACP] + CO2 [RHEA:41800]
  3-oxotetradecanoyl-[ACP] + NADPH + H(+) = (3R)-hydroxytetradecanoyl-[ACP] + NADP(+) [RHEA:41888]
  hexadecanoyl-[ACP] + H2O = hexadecanoate + holo-[ACP] + H(+) [RHEA:41932]
  (2E)-tetradecenoyl-[ACP] + NADPH + H(+) = tetradecanoyl-[ACP] + NADP(+) [RHEA:41896]
  (2E)-hexenoyl-[ACP] + NADPH + H(+) = hexanoyl-[ACP] + NADP(+) [RHEA:41832]
  (2E)-hexadecenoyl-[ACP] + NADPH + H(+) = hexadecanoyl-[ACP] + NADP(+) [RHEA:41912]
  3-oxooctadecanoyl-[ACP] + NADPH + H(+) = (3R)-hydroxyoctadecanoyl-[ACP] + NADP(+) [RHEA:41920]
  holo-[ACP] + acetyl-CoA = acetyl-[ACP] + CoA [RHEA:41788]
  tetradecanoyl-[ACP] + H2O = tetradecanoate + holo-[ACP] + H(+) [RHEA:30123]
  (2E)-octadecenoyl-[ACP] + NADPH + H(+) = octadecanoyl-[ACP] + NADP(+) [RHEA:41928]
Member: very-long-chain (3R)-3-hydroxyacyl-CoA dehydratase (EC 4.2.1.134). Genes: ALC53_11089 (A0A195B2K4), ALC53_06579 (A0A195BF81)
  a very-long-chain (3R)-3-hydroxyacyl-CoA = a very-long-chain (2E)-enoyl-CoA + H2O [RHEA:45812]
Other members. Genes: ALC53_02202 (A0A195BS95)
